Phosphatidylglycerol biosynthesis in Calditerricola satsumensis

Class: Phospholipid metabolism. Proteins placed by automatic annotation (unreviewed entries).

Sub-pathway: phosphatidylglycerol from CDP-diacylglycerol
Step 1 of 2: CDP-diacylglycerol--glycerol-3-phosphate 1-phosphatidyltransferase (EC 2.7.8.5). Genes: pgsA (GCM10007043_07170, A0A8J3B8K4), GCM10007043_15910 (A0A8J3FD24)
  a CDP-1,2-diacyl-sn-glycerol + sn-glycerol 3-phosphate = a 1,2-diacyl-sn-glycero-3-phospho-(1'-sn-glycero-3'-phosphate) + CMP + H(+) [RHEA:12593]
